L-methionine biosynthesis via de novo pathway in Tessaracoccus rhinocerotis

Class: Amino-acid biosynthesis. Proteins placed by automatic annotation (unreviewed entries).

Sub-pathway: L-homoserine from L-aspartate
Step 1 of 3: aspartate kinase (EC 2.7.2.4). Genes: FOJ82_11245 (A0A553JZG1)
  L-aspartate + ATP = 4-phospho-L-aspartate + ADP [RHEA:23776]
Step 2 of 3: aspartate-semialdehyde dehydrogenase (EC 1.2.1.11). Genes: asd (FOJ82_05520, A0A553K1K5)
  L-aspartate 4-semialdehyde + phosphate + NADP(+) = 4-phospho-L-aspartate + NADPH + H(+) [RHEA:24284]
Step 3 of 3: homoserine dehydrogenase (EC 1.1.1.3). Genes: FOJ82_13095 (A0A553JYD7)
  L-homoserine + NAD(+) = L-aspartate 4-semialdehyde + NADH + H(+) [RHEA:15757]
  L-homoserine + NADP(+) = L-aspartate 4-semialdehyde + NADPH + H(+) [RHEA:15761]

Sub-pathway: L-methionine from L-homocysteine (MetH route)
Step 1 of 1: methionine synthase (EC 2.1.1.13). Genes: metH (FOJ82_12375, A0A553JY01)
  (6S)-5-methyl-5,6,7,8-tetrahydrofolate + L-homocysteine = (6S)-5,6,7,8-tetrahydrofolate + L-methionine [RHEA:11172]

Sub-pathway: O-succinyl-L-homoserine from L-homoserine
Step 1 of 1: homoserine O-succinyltransferase (EC 2.3.1.46). Genes: metXS (FOJ82_12070, A0A553JXV3)
  L-homoserine + succinyl-CoA = O-succinyl-L-homoserine + CoA [RHEA:22008]
